One subsystem of Path2Models BMID000000141432, a genome-scale metabolic model of Cyanidioschyzon merolae strain 10D: 24 reactions and 7 genes.
The model assigns no subsystems; reactions are grouped by the KEGG pathway of their KEGG reaction, so a group may be only a fragment of its pathway. Arrows are two-way because the pipeline did not curate directions.

1. R07554, EC 1.14.13.-
   (2'S)-Deoxymyxol 2'-(2,4-di-O-methyl-alpha-L-fucoside) ⇌ myxol-2'-dimethyl-fucoside  (intracellular)
   Genes: crtR [CMV041C]
   KEGG R07554

2. R07556, EC 1.14.13.-
   (2'S)-Deoxymyxol 2'-alpha-L-fucoside ⇌ myxol-2' fucoside  (intracellular)
   Genes: crtR [CMV041C]
   KEGG R07556

3. carotenoid beta-end group lyase (decyclizing), EC 5.5.1.19
   lycopene ⇌ gamma-carotene  (intracellular)
   Genes: CYME_CMK050C [CMK050C]
   KEGG R05341

4. carotenoid beta-end group lyase (decyclizing), EC 5.5.1.19
   all-trans-beta-carotene ⇌ gamma-carotene  (intracellular)
   Genes: CYME_CMK050C [CMK050C]
   KEGG R03824

5. carotenoid beta-end group lyase (decyclizing), EC 5.5.1.-, 5.5.1.19
   delta-carotene ⇌ alpha-carotene  (intracellular)
   Genes: CYME_CMK050C [CMK050C]
   KEGG R06962

6. alpha-carotene,NADH:oxygen 3-oxidoreductase, EC 1.14.13.129
   H2O + NAD(+) + zeinoxanthin ⇌ H(+) + NADH(2-) + alpha-carotene + dioxygen  (intracellular)
   Genes: crtR [CMV041C]
   KEGG R07530

7. beta-carotene,NADH:oxygen 3-oxidoreductase, EC 1.14.13.129
   beta-cryptoxanthin + H2O + NAD(+) ⇌ H(+) + NADH(2-) + dioxygen + all-trans-beta-carotene  (intracellular)
   Genes: crtR [CMV041C]
   KEGG R07558

8. beta-cryptoxanthin,NADH:oxygen 3'-oxidoreductase, EC 1.14.13.129
   H2O + zeaxanthin + NAD(+) ⇌ H(+) + NADH(2-) + beta-cryptoxanthin + dioxygen  (intracellular)
   Genes: crtR [CMV041C]
   KEGG R07559

9. echinenone,NADH:oxygen 3'-oxidoreductase, EC 1.14.13.129
   H2O + 3'-hydroxyechinenone + NAD(+) ⇌ H(+) + NADH(2-) + echinenone + dioxygen  (intracellular)
   Genes: crtR [CMV041C]
   KEGG R07561

10. Neurosporene, hydrogen-donor:oxygen oxidoreductase, EC 1.3.5.6, 1.3.99.26, 1.3.99.30, 1.3.99.31
   2 H2O + lycopene + an oxidized electron acceptor ⇌ AH2 + dioxygen + neurosporene  (intracellular)
   Genes: CYME_CMT061C [CMT061C]
   KEGG R04800

11. zeta-Carotene, hydrogen-donor:oxygen oxidoreductase, EC 1.3.5.6, 1.3.99.26, 1.3.99.28, 1.3.99.30, 1.3.99.31
   2 H2O + an oxidized electron acceptor + neurosporene ⇌ all-trans-zeta-carotene + AH2 + dioxygen  (intracellular)
   Genes: CYME_CMT061C [CMT061C]
   KEGG R04798

12. 15-cis-phytoene:acceptor oxidoreductase, EC 1.3.5.5, 1.3.99.-, 1.3.99.28, 1.3.99.29, 1.3.99.30, 1.3.99.31
   all-trans-zeta-carotene + AH2 ⇌ all-trans-phytofluene + an oxidized electron acceptor  (intracellular)
   Genes: CYME_CMK151C [CMK151C]
   KEGG R04787

13. 15-cis-phytoene:plastoquinone oxidoreductase, EC 1.3.5.5
   all-trans-phytofluene + AH2 ⇌ all-trans-phytoene + an oxidized electron acceptor  (intracellular)
   Genes: CYME_CMK151C [CMK151C]
   KEGG R04786

14. prephytoene diphosphate:geranylgeranyl-diphosphate geranylgeranyltransferase, EC 2.5.1.32, 2.5.1.99
   diphosphate(3-) + all-trans-phytoene ⇌ (1R,2R,3R)-prephytoene diphosphate  (intracellular)
   Genes: CYME_CMM166C [CMM166C]
   KEGG R07270

15. prephytoene diphosphate:geranylgeranyl-diphosphate geranylgeranyltransferase, EC 2.5.1.32
   diphosphate(3-) + 15-cis-phytoene ⇌ (1R,2R,3R)-prephytoene diphosphate  (intracellular)
   Genes: CYME_CMM166C [CMM166C]
   KEGG R04218

16. Geranylgeranyl-diphosphate:geranylgeranyl-diphosphate geranylgeranyltransferase, EC 2.5.1.32, 2.5.1.99
   2 Geranylgeranyl diphosphate ⇌ diphosphate(3-) + (1R,2R,3R)-prephytoene diphosphate  (intracellular)
   Genes: CYME_CMM166C [CMM166C]
   KEGG R02065

17. farnesyl-diphosphate:farnesyl-diphosphate farnesyltransferase, EC 2.5.1.-, 2.5.1.103, 2.5.1.21, 2.5.1.96
   2 Farnesyl diphosphate ⇌ diphosphate(3-) + presqualene diphosphate  (intracellular)
   Genes: CYME_CMG178C [CMG178C]
   KEGG R00702

18. carotenoid beta-end group lyase (decyclizing), EC 5.5.1.-, 5.5.1.19
   neurosporene ⇌ beta-zeacarotene  (intracellular)
   Genes: CYME_CMK050C [CMK050C]
   KEGG R04801

19. carotenoid beta-end group lyase (decyclizing), EC 5.5.1.19
   beta-zeacarotene ⇌ 7,8-Dihydro-beta-carotene  (intracellular)
   Genes: CYME_CMK050C [CMK050C]
   KEGG R07856

20. 9,9'-dicis-zeta-carotene:quinone oxidoreductase, EC 1.3.5.6
   a quinone + 9,9'-di-cis-zeta-carotene ⇌ a quinol + 7,9,9'-tri-cis-neurosporene  (intracellular)
   Genes: CYME_CMT061C [CMT061C]
   KEGG R09656

21. 7,9,9'-tricis-neurosporene:quinone oxidoreductase, EC 1.3.5.6
   a quinone + 7,9,9'-tri-cis-neurosporene ⇌ 7,7',9,9'-tetra-cis-lycopene + a quinol  (intracellular)
   Genes: CYME_CMT061C [CMT061C]
   KEGG R09658

22. 7,9,7',9'-tetracis-lycopene cis-trans-isomerase, EC 5.2.1.13
   lycopene ⇌ 7,7',9,9'-tetra-cis-lycopene  (intracellular)
   Genes: CYME_CMN268C [CMN268C]
   KEGG R07512

23. 15-cis-phytoene:plastoquinone oxidoreductase, EC 1.3.5.5
   15-cis-phytoene + Plastoquinone ⇌ 15,9'-di-cis-phytofluene + Plastoquinol  (intracellular)
   Genes: CYME_CMK151C [CMK151C]
   KEGG R09653

24. 15,9'-dicis-phytofluene:plastoquinone oxidoreductase, EC 1.3.5.5
   9,9',15-tri-cis-zeta-carotene + Plastoquinol ⇌ 15,9'-di-cis-phytofluene + Plastoquinone  (intracellular)
   Genes: CYME_CMK151C [CMK151C]
   KEGG R09654

Subsystem: Carotenoid biosynthesis